CTP biosynthesis via salvage pathway in Mangrovibacter plantisponsor

Class: Pyrimidine metabolism. Proteins placed by automatic annotation (unreviewed entries).

Sub-pathway: CTP from cytidine
Step 1 of 3: uridine/cytidine kinase (EC 2.7.1.48). Genes: udk (DES37_102117, A0A317Q6H8)
  cytidine + ATP = CMP + ADP + H(+) [RHEA:24674]
  uridine + ATP = UMP + ADP + H(+) [RHEA:16825]
